Organism: Roseateles oligotrophus. Proteins placed by automatic annotation (unreviewed entries).

Sub-pathway: dUMP from dCTP (dUTP route)
Step 1 of 2: dCTP deaminase (EC 3.5.4.13). Genes: dcd (HNP55_002222, A0A840LC90)
  dCTP + H2O + H(+) = dUTP + NH4(+) [RHEA:22680]
Step 2 of 2: dUTP diphosphatase (EC 3.6.1.23). Genes: dut (HNP55_002450, A0A840LF47)
  dUTP + H2O = dUMP + diphosphate + H(+) [RHEA:10248]

Pathway: dUMP biosynthesis (pyrimidine metabolism) in Roseateles oligotrophus.
